MapMan bin: RNA processing > RNA 3'-end processing > mRNA polyadenylation > Cleavage Stimulatory Factor (CstF) complex > component CstF77/Rna14
Species: Elaeis guineensis
Database: MapMan bin assignment (PLAZA 5.0)
Identifier: 16.3.1.3.1
Parent bin: RNA processing > RNA 3'-end processing > mRNA polyadenylation > Cleavage Stimulatory Factor (CstF) complex

Genes assigned to this bin (2):
- p5.00_sc00528_p0002
- p5.00_sc00528_p0003
